Selenocompound metabolism - Scheffersomyces stipitis
KEGG pathway pic00450
Organism: Scheffersomyces stipitis (Eukaryotes > Fungi > Ascomycetes > Pichiomycetes)
Genes are placed on KEGG's reference pathway by orthology. The organism may not use every step.
Class: Metabolism > Metabolism of other amino acids

Reactions
* Selenate => Adenylyl selenate. ATP + Selenate <=> Diphosphate + Adenylyl selenate (R04929, EC 2.7.7.4). Catalysed by sulfate adenylyltransferase: MET3 (PICST_75451).
* Se-Methyl-L-selenocysteine => Methaneselenol. Se-Methyl-L-selenocysteine + H2O <=> Pyruvate + Ammonia + Methaneselenol (R09366, EC 4.4.1.1). Catalysed by cystathionine gamma-lyase: CYS3 (PICST_77247).
* L-Selenocysteine => L-Selenocystathionine. O-Phosphorylhomoserine + L-Selenocysteine <=> L-Selenocystathionine + Orthophosphate (R04944, EC 2.5.1.48). Catalysed by cystathionine gamma-synthase: PICST_36608.
* L-Selenocystathionine => Selenohomocysteine. L-Selenocystathionine + H2O <=> Selenohomocysteine + Ammonia + Pyruvate (R04941, EC 4.4.1.13). Catalysed by cysteine-S-conjugate beta-lyase: STR3 (PICST_54505).
* Selenohomocysteine => L-Selenomethionine. Selenohomocysteine + 5-Methyltetrahydropteroyltri-L-glutamate <=> L-Selenomethionine + Tetrahydropteroyltri-L-glutamate (R09365, EC 2.1.1.14). Catalysed by 5-methyltetrahydropteroyltriglutamate--homocysteine methyltransferase: MET6 (PICST_78051).
* L-Selenomethionine => Methaneselenol. L-Selenomethionine + H2O <=> Methaneselenol + Ammonia + 2-Oxobutanoate (R04770, EC 4.4.1.1). Catalysed by cystathionine gamma-lyase: CYS3.
* L-Selenomethionine => Selenomethionyl-tRNA(Met). ATP + L-Selenomethionine + tRNA(Met) <=> AMP + Diphosphate + Selenomethionyl-tRNA(Met) (R04773, EC 6.1.1.10). Catalysed by methionyl-tRNA synthetase: MES1 (PICST_76328), MSM1 (PICST_81660).
* L-Selenocysteine => L-Selenocystathionine. O-Succinyl-L-homoserine + L-Selenocysteine <=> L-Selenocystathionine + Succinate (R04946, EC 2.5.1.48). Catalysed by cystathionine gamma-synthase: PICST_36608.
* Selenite => Hydrogen selenide. Hydrogen selenide + 3 NADP+ + 3 H2O <=> Selenite + 3 NADPH + 5 H+ (R03596, EC 1.8.1.9). Catalysed by thioredoxin reductase (NADPH): TRR1 (PICST_59792).
* Methylselenic acid => Methaneselenol. 2 NADPH + 2 H+ + Methylselenic acid <=> 2 NADP+ + 2 H2O + Methaneselenol (R09372, EC 1.8.1.9). Catalysed by thioredoxin reductase (NADPH): TRR1.
